# Biosynthesis of siderophore group nonribosomal peptides - Aspergillus oryzae
KEGG pathway aor01053
Organism: Aspergillus oryzae (Eukaryotes > Fungi > Ascomycetes > Eurotiomycetes)
The steps and any description are KEGG's general ones. This genome's genes are matched to them by orthology.
Class: Metabolism > Metabolism of terpenoids and polyketides

Reactions:
- Isochorismate => Salicylate. Isochorismate <=> Salicylate + Pyruvate (R06602, EC 4.2.99.21). Catalysed by salicylate synthetase: unnamed protein product (AO090026000117).

Compounds on the reference map, across all species:
2,3-Dihydroxybenzoate; Chorismate; Salicylate; Isochorismate; (2S,3S)-2,3-Dihydro-2,3-dihydroxybenzoate; Enterochelin; Vibriobactin; Pyochelin; Yersiniabactin; Mycobactin S; Corynebactin; Myxochelin A; Myxochelin B

Related pathways:
- Phenylalanine, tyrosine and tryptophan biosynthesis
